Salmonella enterica subsp. arizonae NCTC7300
============================================

Carbohydrate-active enzymes of this genome, by CAZy family (locus or protein name [GenBank protein]).
Taxonomy ID: 59203
Lineage: cellular organisms; Bacteria; Pseudomonadati; Pseudomonadota; Gammaproteobacteria; Enterobacterales; Enterobacteriaceae; Salmonella; Salmonella enterica
Glycoside Hydrolases (GH) in 63 proteins; GlycosylTransferases (GT) in 49 proteins; Polysaccharide Lyases (PL) in 1 proteins; Carbohydrate Esterases (CE) in 4 proteins; Carbohydrate-Binding Modules (CBM) in 11 proteins

GH1
  NCTC7300_00826 (Bgla_2) (fragment) [VDY38202.1]
  NCTC7300_00825 (Bgla_1) (fragment) [VDY38200.1]
GH2
  NCTC7300_03906 (LacZ) [VDY44193.1]
GH3
  NCTC7300_02862 (Nagz_2) (fragment) [VDY42191.1]
  NCTC7300_01730 (Bglx_2) (fragment) [VDY39926.1]
  NCTC7300_01729 (Bglx_1) (fragment) [VDY39924.1]
  NCTC7300_02861 (Nagz_1) (fragment) [VDY42189.1]
GH4
  NCTC7300_04450 (MelA) [VDY45422.1]
  NCTC7300_03267 (Celf_2) [VDY42981.1]
  NCTC7300_02731 (Celf_1) [VDY41939.1]
GH8
  NCTC7300_00202 (GuN) [VDY37012.1]
GH13
  NCTC7300_02334 (Gtfa_1) (fragment) [VDY41041.1]
  NCTC7300_02335 (Gtfa_2) (fragment) [VDY41043.1]
  NCTC7300_04288 (Trea_5) (fragment) [VDY44916.1]
  NCTC7300_01994 (AmyS) (fragment) [VDY40401.1]
  NCTC7300_04289 (MalL) (fragment) [VDY44918.1]
  NCTC7300_04287 (Trea_4) (fragment) [VDY44914.1]
  NCTC7300_02472 (TreY) [VDY41444.1]
GH18
  NCTC7300_04061 (Chia1) (fragment) [VDY44491.1]
  NCTC7300_04062 (fragment) [VDY44493.1]
GH19
  NCTC7300_03913 [VDY44207.1]
GH19+CBM73
  NCTC7300_03842 (ChiA) [VDY44067.1]
GH23
  NCTC7300_01202 (MltF) [VDY38924.1]
  NCTC7300_00757 (MltC) [VDY38054.1]
  NCTC7300_04096 (SlT) [VDY44557.1]
  NCTC7300_02178 (MltE) [VDY40732.1]
  NCTC7300_01008 (IagB) [VDY38567.1]
GH23+CBM50+CBM50
  NCTC7300_03816 (MltD) [VDY44029.1]
GH24
  NCTC7300_00215 [VDY37024.1]
  NCTC7300_01638 [VDY39727.1]
  NCTC7300_01456 [VDY39390.1]
GH31
  NCTC7300_04755 (YihQ) [VDY45990.1]
  NCTC7300_00068 (YicI) [VDY36884.1]
GH33
  NCTC7300_02804 (Sbov12391) [VDY42088.1]
GH37
  NCTC7300_02181 (Trea_1) [VDY40738.1]
  NCTC7300_00217 (TreF) [VDY37026.1]
GH43
  NCTC7300_03927 [VDY44230.1]
GH65
  NCTC7300_02342 (KojP) [VDY41057.1]
GH73
  NCTC7300_03739 (LytD) [VDY43881.1]
  NCTC7300_03741 (AtL) [VDY43885.1]
  NCTC7300_02896 (FlgJ) [VDY42258.1]
  NCTC7300_00156 (BaX) [VDY36971.1]
GH77
  NCTC7300_00299 (Malq_1) (fragment) [VDY37157.1]
  NCTC7300_00300 (Malq_2) (fragment) [VDY37159.1]
GH102
  NCTC7300_00895 (MltA) [VDY38328.1]
GH103
  NCTC7300_01054 (MltB) [VDY38659.1]
GH105
  NCTC7300_02206 (YteR) [VDY40793.1]
  NCTC7300_02058 (Yesr_1) (fragment) [VDY40497.1]
  NCTC7300_02059 (Yesr_2) (fragment) [VDY40498.1]
GH108
  NCTC7300_04064 [VDY44497.1]
GH136
  NCTC7300_04232 [VDY44809.1]
GH154
  NCTC7300_02209 [VDY40805.1]
GH186
  NCTC7300_02931 (MdoG) [VDY42328.1]
  NCTC7300_02418 (Mdod_2) (fragment) [VDY41341.1]
  NCTC7300_02417 (Mdod_1) (fragment) [VDY41339.1]
GHnc
  NCTC7300_00040 [VDY36858.1]
  NCTC7300_04201 [VDY44749.1]
  NCTC7300_02875 (YceG) [VDY42217.1]
GT1
  NCTC7300_01116 [VDY38772.1]
GT2
  NCTC7300_01790 (WcaE) [VDY40012.1]
  NCTC7300_02930 (MdoH) [VDY42326.1]
  NCTC7300_00117 (YibD) [VDY36932.1]
  NCTC7300_01815 (SpsA) [VDY40054.1]
  NCTC7300_01786 (KfoC) [VDY40005.1]
  NCTC7300_00200 (BscA) [VDY37010.1]
  NCTC7300_01818 (WbbL) [VDY40061.1]
GT4
  NCTC7300_01795 (WcaI) [VDY40022.1]
  NCTC7300_02709 (Rfak_1) (fragment) [VDY41894.1]
  NCTC7300_01816 [VDY40056.1]
  NCTC7300_02710 (Rfak_2) (fragment) [VDY41896.1]
  NCTC7300_01804 (PimB) (fragment) [VDY40039.1]
  NCTC7300_01788 (WcaC) [VDY40008.1]
  NCTC7300_00102 (TagE) [VDY36918.1]
  NCTC7300_01803 (fragment) [VDY40038.1]
  NCTC7300_00099 (RfaG) [VDY36915.1]
GT5
  NCTC7300_00291 (GlgA) [VDY37141.1]
GT8
  NCTC7300_00103 (WaaI) [VDY36919.1]
  NCTC7300_00104 (WaaJ) [VDY36920.1]
GT9
  NCTC7300_00110 (Waaf_2) (fragment) [VDY36926.1]
  NCTC7300_00108 (WaaC) [VDY36924.1]
  NCTC7300_00098 (RfaQ) [VDY36914.1]
  NCTC7300_00109 (Waaf_1) (fragment) [VDY36925.1]
GT19
  NCTC7300_03846 (LpxB) [VDY44075.1]
GT20
  NCTC7300_02034 (OtsA) [VDY40459.1]
GT26
  NCTC7300_04853 (RffM) [VDY46158.1]
GT28
  NCTC7300_03953 (Murg_2) (fragment) [VDY44283.1]
  NCTC7300_03954 (Murg_3) (fragment) [VDY44285.1]
  NCTC7300_03952 (Murg_1) (fragment) [VDY44281.1]
GT30
  NCTC7300_00097 (WaaA) [VDY36913.1]
GT35
  NCTC7300_00298 (MalP) [VDY37155.1]
  NCTC7300_00292 (GlgP) [VDY37143.1]
GT51
  NCTC7300_01242 (PbpC) [VDY38995.1]
  NCTC7300_00511 (MtgA) [VDY37580.1]
  NCTC7300_03880 (MrcB) [VDY44141.1]
  NCTC7300_00326 (Mrca_3) (fragment) [VDY37212.1]
  NCTC7300_00325 (Mrca_2) (fragment) [VDY37210.1]
GT52
  NCTC7300_00101 [VDY36917.1]
GT56
  NCTC7300_04855 (Wecf_1) (fragment) [VDY46162.1]
  NCTC7300_04856 (Wecf_2) (fragment) [VDY46164.1]
GT73
  NCTC7300_00106 (WaaZ) [VDY36922.1]
GT83
  NCTC7300_01585 (ArnT) [VDY39624.1]
GT119
  NCTC7300_03395 (RodA) [VDY43212.1]
  NCTC7300_03955 (Ftsw_1) [VDY44287.1]
  NCTC7300_03956 (Ftsw_2) [VDY44289.1]
GT120
  NCTC7300_04854 (RffT) [VDY46160.1]
GT121
  NCTC7300_00107 (WaaL) [VDY36923.1]
GTnc
  NCTC7300_04610 [VDY45724.1]
PL8
  NCTC7300_03477 [VDY43370.1]
CE8
  NCTC7300_03240 (YbhC) [VDY42930.1]
CE9
  NCTC7300_00581 (Naga_1) [VDY37711.1]
  NCTC7300_03358 (Naga_2) [VDY43154.1]
CE11
  NCTC7300_03945 (LpxC) [VDY44267.1]
CBM5
  NCTC7300_04060 [VDY44489.1]
CBM34+GH13
  NCTC7300_03638 (Sbov03531) [VDY43681.1]
CBM48+GH13
  NCTC7300_02473 (Glgx_2) [VDY41446.1]
  NCTC7300_00288 (GlgB) [VDY37135.1]
  NCTC7300_02471 (Sbov15671) [VDY41442.1]
  NCTC7300_00289 (Glgx_1) [VDY37137.1]
CBM50
  NCTC7300_00956 (NlpD) [VDY38467.1]
  NCTC7300_01090 (YgaU) [VDY38719.1]
  NCTC7300_00840 (Sbov30881) [VDY38228.1]